# MFGE8
Organism: Gallus gallus

Receptors in cell-cell communication lists:
1. ITGA8 (Integrin alpha-8): listed by ConnectomeDB2025; inferred from the human pair; PMID 27092791
2. ITGAV (Integrin alpha-V): listed by ConnectomeDB2025; inferred from the human pair; PMID 17620600, 24441829
3. ITGB1 (Integrin beta-1): listed by ConnectomeDB2025; inferred from the human pair; PMID 27092791, 34041925
4. ITGB3: listed by ConnectomeDB2025; inferred from the human pair; PMID 24441829
5. ITGB5: listed by ConnectomeDB2025; inferred from the human pair; PMID 17620600